Organism: Streptomyces morookaense. Proteins placed by automatic annotation (unreviewed entries).

Other members. Genes: hpnD (HG542_33365, A0A7Y7BC47)

Pathway: phytoene biosynthesis (carotenoid biosynthesis) in Streptomyces morookaense.
